A KEGG organism pathway
Organism: Isosphaera pallida (Prokaryotes > Bacteria > Planctomycetota > Isosphaera)
Derived from the reference map by orthology, which does not show that the pathway is active here.

Reaction sequence 1:
1) Pyruvate + Thiamin diphosphate => 2-(alpha-Hydroxyethyl)thiamine diphosphate. Pyruvate + Thiamin diphosphate <=> 2-(alpha-Hydroxyethyl)thiamine diphosphate + CO2 (R00014, EC 1.2.4.1). Catalysed by pyruvate dehydrogenase E1 component subunit alpha: Isop_0841; pyruvate dehydrogenase E1 component subunit beta: Isop_0842.
2) 2-(alpha-Hydroxyethyl)thiamine diphosphate + Enzyme N6-(lipoyl)lysine <=> [Dihydrolipoyllysine-residue acetyltransferase] S-acetyldihydrolipoyllysine + Thiamin diphosphate (R03270, EC 1.2.4.1). Catalysed by pyruvate dehydrogenase E1 component subunit alpha: Isop_0841; pyruvate dehydrogenase E1 component subunit beta: Isop_0842.
3) [Dihydrolipoyllysine-residue acetyltransferase] S-acetyldihydrolipoyllysine <=> Acetyl-CoA + Enzyme N6-(dihydrolipoyl)lysine. Acetyl-CoA + Enzyme N6-(dihydrolipoyl)lysine <=> CoA + [Dihydrolipoyllysine-residue acetyltransferase] S-acetyldihydrolipoyllysine (R02569, EC 2.3.1.12). Catalysed by pyruvate dehydrogenase E2 component (dihydrolipoyllysine-residue acetyltransferase): Isop_0843.
- Alternative to steps 1-3: Pyruvate => Acetyl-CoA. Pyruvate + CoA + NAD+ <=> Acetyl-CoA + CO2 + NADH + H+ (R00209, EC 1.2.1.104). Catalysed by pyruvate dehydrogenase E1 component subunit alpha: Isop_0841; pyruvate dehydrogenase E1 component subunit beta: Isop_0842; dihydrolipoyl dehydrogenase: Isop_0310, Isop_2794, Isop_0046; pyruvate dehydrogenase E2 component (dihydrolipoyllysine-residue acetyltransferase): Isop_0843.
4) Enzyme N6-(dihydrolipoyl)lysine <=> Enzyme N6-(lipoyl)lysine. Enzyme N6-(dihydrolipoyl)lysine + NAD+ <=> Enzyme N6-(lipoyl)lysine + NADH + H+ (R07618, EC 1.8.1.4). Catalysed by dihydrolipoyl dehydrogenase: Isop_0310, Isop_2794, Isop_0046.

Reaction sequence 2:
1) Acetyl-CoA <=> Acetyl phosphate. Acetyl-CoA + Orthophosphate <=> CoA + Acetyl phosphate (R00230, EC 2.3.1.8). Catalysed by putative phosphotransacetylase: Isop_1624.
2) Acetyl phosphate <=> Acetate. ATP + Acetate <=> ADP + Acetyl phosphate (R00315, EC 2.7.2.1). Catalysed by acetate kinase: Isop_1628.

Further reactions:
- Pyruvate <=> Phosphoenolpyruvate. ATP + Pyruvate + Orthophosphate <=> AMP + Phosphoenolpyruvate + Diphosphate (R00206, EC 2.7.9.1). Catalysed by pyruvate, orthophosphate dikinase: Isop_2818.
- Oxaloacetate <=> (S)-Malate. (S)-Malate + NAD+ <=> Oxaloacetate + NADH + H+ (R00342, EC 1.1.1.37). Catalysed by malate dehydrogenase: Isop_3050.
- Phosphoenolpyruvate => Pyruvate. ATP + Pyruvate <=> ADP + Phosphoenolpyruvate (R00200, EC 2.7.1.40). Catalysed by pyruvate kinase: Isop_3731.
- Acetyl-CoA + Formate <=> Pyruvate. Acetyl-CoA + Formate <=> CoA + Pyruvate (R00212, EC 2.3.1.54). Catalysed by formate C-acetyltransferase: Isop_1388.
- Acetate <=> Acetyl adenylate. ATP + Acetate <=> Diphosphate + Acetyl adenylate (R00316, EC 6.2.1.1). Catalysed by acetyl-CoA synthetase: Isop_2641.
- Acetyl adenylate <=> Acetyl-CoA. Acetyl adenylate + CoA <=> AMP + Acetyl-CoA (R00236, EC 6.2.1.1). Catalysed by acetyl-CoA synthetase: Isop_2641.
- Acetyl-CoA => Acetoacetyl-CoA. 2 Acetyl-CoA <=> CoA + Acetoacetyl-CoA (R00238, EC 2.3.1.9). Catalysed by acetyl-CoA C-acetyltransferase: Isop_2748.
- Pyruvate => Oxaloacetate. ATP + Pyruvate + HCO3- <=> ADP + Orthophosphate + Oxaloacetate (R00344, EC 6.4.1.1). Catalysed by pyruvate carboxylase: Isop_0610.
- Acetyl-CoA => Malonyl-CoA. ATP + Acetyl-CoA + HCO3- <=> ADP + Orthophosphate + Malonyl-CoA (R00742, EC 6.4.1.2). Catalysed by acetyl-CoA carboxylase, biotin carboxylase subunit: biotin carboxylase (Isop_2168); acetyl-CoA carboxylase carboxyl transferase subunit alpha: Isop_1187; acetyl-CoA carboxylase carboxyl transferase subunit beta: Isop_3515; acetyl-CoA carboxylase biotin carboxyl carrier protein: Isop_2167.
- Acetyl-CoA => alpha-Isopropylmalate. alpha-Isopropylmalate + CoA <=> Acetyl-CoA + 3-Methyl-2-oxobutanoic acid + H2O (R01213, EC 2.3.3.13). Catalysed by 2-isopropylmalate synthase: Isop_2669, Isop_0095.
- (R)-Lactate <=> Pyruvate. (R)-Lactate + NAD+ <=> Pyruvate + NADH + H+ (R00704, EC 1.1.1.28). Catalysed by D-lactate dehydrogenase: Isop_2965.
- Oxaloacetate <=> Phosphoenolpyruvate. ATP + Oxaloacetate <=> ADP + Phosphoenolpyruvate + CO2 (R00341, EC 4.1.1.49). Catalysed by phosphoenolpyruvate carboxykinase (ATP): Isop_3735.
- Phosphoenolpyruvate => Pyruvate. Nucleoside triphosphate + Pyruvate <=> NDP + Phosphoenolpyruvate (R02320, EC 2.7.1.40). Catalysed by pyruvate kinase: Isop_3731.
- Oxaloacetate => Pyruvate. Oxaloacetate + 2 Sodium cation <=> Pyruvate + CO2 + 2 Sodium cation (R12212, EC 7.2.4.2). Catalysed by carboxybiotin decarboxylase: Isop_1585.
- (S)-Malate <=> Fumarate. (S)-Malate <=> Fumarate + H2O (R01082, EC 4.2.1.2). Catalysed by fumarate hydratase, class II: Isop_2606.
- (S)-Lactate <=> Pyruvate. (S)-Lactate + NAD+ <=> Pyruvate + NADH + H+ (R00703, EC 1.1.1.27). Catalysed by L-lactate dehydrogenase: Isop_1634.
- (S)-Lactate <=> (R)-Lactate (R01450, EC 5.1.2.1). Catalysed by lactate racemase: Isop_0004, Isop_3476.
- Acetaldehyde <=> Acetate. Acetaldehyde + NAD+ + H2O <=> Acetate + NADH + H+ (R00710, EC 1.2.1.3). Catalysed by aldehyde dehydrogenase (NAD+): Isop_1288.
- Ethanol <=> Acetaldehyde. Ethanol + NAD+ <=> Acetaldehyde + NADH + H+ (R00754, EC 1.1.1.1). Catalysed by alcohol dehydrogenase, propanol-preferring: Isop_0422.
- (R)-S-Lactoylglutathione => (R)-Lactate. (R)-S-Lactoylglutathione + H2O <=> Glutathione + (R)-Lactate (R01736, EC 3.1.2.6). Catalysed by hydroxyacylglutathione hydrolase: Isop_3580, Isop_2802.
- (R)-S-Lactoylglutathione <=> Methylglyoxal. (R)-S-Lactoylglutathione <=> Glutathione + Methylglyoxal (R02530, EC 4.4.1.5). Catalysed by lactoylglutathione lyase: Isop_2019.

Name of this pathway: Pyruvate metabolism - Isosphaera pallida
KEGG pathway ipa00620
Class: Metabolism > Carbohydrate metabolism

Modules complete in this genome:
- Phosphate acetyltransferase-acetate kinase pathway, acetyl-CoA => acetate (M00579)
- Pyruvate oxidation, pyruvate => acetyl-CoA (M00307)
